Riboflavin biosynthesis in Vulcaniibacterium tengchongense

Class: Cofactor biosynthesis. Proteins placed by automatic annotation (unreviewed entries).

Sub-pathway: 2-hydroxy-3-oxobutyl phosphate from D-ribulose 5-phosphate
Step 1 of 1: 3,4-dihydroxy-2-butanone-4-phosphate synthase (EC 4.1.99.12). Genes: ribB (EDC50_1361, A0A3N4VJN5)
  D-ribulose 5-phosphate = (2S)-2-hydroxy-3-oxobutyl phosphate + formate + H(+) [RHEA:18457]

Sub-pathway: 5-amino-6-(D-ribitylamino)uracil from GTP
Step 2 of 4: diaminohydroxyphosphoribosylaminopyrimidine deaminase (EC 3.5.4.26); 5-amino-6-(5-phosphoribosylamino)uracil reductase (EC 1.1.1.193). Genes: EDC50_1363 (A0A3N4VCL2)
  2,5-diamino-6-hydroxy-4-(5-phosphoribosylamino)-pyrimidine + H2O + H(+) = 5-amino-6-(5-phospho-D-ribosylamino)uracil + NH4(+) [RHEA:21868]
  5-amino-6-(5-phospho-D-ribitylamino)uracil + NADP(+) = 5-amino-6-(5-phospho-D-ribosylamino)uracil + NADPH + H(+) [RHEA:17845]

Sub-pathway: riboflavin from 2-hydroxy-3-oxobutyl phosphate and 5-amino-6-(D-ribitylamino)uracil
Step 1 of 2: 6,7-dimethyl-8-ribityllumazine synthase (EC 2.5.1.78). Genes: ribH (EDC50_1360, A0A3N4W0E1)
  (2S)-2-hydroxy-3-oxobutyl phosphate + 5-amino-6-(D-ribitylamino)uracil = 6,7-dimethyl-8-(1-D-ribityl)lumazine + phosphate + 2 H2O + H(+) [RHEA:26152]
